UMP biosynthesis via salvage pathway in Corynebacterium occultum

Class: Pyrimidine metabolism. Proteins placed by automatic annotation (unreviewed entries).

Sub-pathway: UMP from uracil
Step 1 of 1: uracil phosphoribosyltransferase (EC 2.4.2.9). Genes: upp (COCCU_02970, A0A6B8WJ84)
  UMP + diphosphate = 5-phospho-alpha-D-ribose 1-diphosphate + uracil [RHEA:13017]
